# Taurine and hypotaurine metabolism - Shinella oryzae
KEGG pathway soj00430
Organism: Shinella oryzae (Prokaryotes > Bacteria > Alphaproteobacteria > Shinella)
Derived from the reference map by orthology, which does not show that the pathway is active here.
Only part of this genome's gene assignments is listed here.
Class: Metabolism > Metabolism of other amino acids

Reactions
L-Glutamate => 2-Oxoglutarate. L-Glutamate + NAD+ + H2O <=> 2-Oxoglutarate + Ammonia + NADH + H+ (R00243, EC 1.4.1.2). Catalysed by glutamate dehydrogenase: K6301_14795.
Taurine => 5-L-Glutamyl-taurine. (5-L-Glutamyl)-peptide + Taurine <=> Peptide + 5-L-Glutamyl-taurine (R01687, EC 2.3.2.2). Catalysed by gamma-glutamyltranspeptidase / glutathione hydrolase: ggt (K6301_05235), ggt (K6301_22380).
L-Alanine <=> Pyruvate. L-Alanine + NAD+ + H2O <=> Pyruvate + Ammonia + NADH + H+ (R00396, EC 1.4.1.1). Catalysed by alanine dehydrogenase: ald (K6301_07105).
